Pyridoxine 5'-phosphate biosynthesis in Sphingomonas piscis

Class: Cofactor biosynthesis. Proteins placed by automatic annotation (unreviewed entries).

Sub-pathway: pyridoxine 5'-phosphate from D-erythrose 4-phosphate
Step 4 of 5: 4-hydroxythreonine-4-phosphate dehydrogenase (EC 1.1.1.262). Genes: pdxA (G7077_13650, A0A6G7YST0)
  4-(phosphooxy)-L-threonine + NAD(+) = 3-amino-2-oxopropyl phosphate + CO2 + NADH [RHEA:32275]
Step 5 of 5: pyridoxine 5'-phosphate synthase (EC 2.6.99.2). Genes: pdxJ (G7077_08220, A0A6G7YQ64)
  3-amino-2-oxopropyl phosphate + 1-deoxy-D-xylulose 5-phosphate = pyridoxine 5'-phosphate + phosphate + 2 H2O + H(+) [RHEA:15265]
